Organism: Noviherbaspirillum humi. Proteins placed by automatic annotation (unreviewed entries).

Member: acyl phosphate:glycerol-3-phosphate acyltransferase (EC 2.3.1.275). Genes: plsY (SAMN06265795_11574, A0A239KBI1)
  an acyl phosphate + sn-glycerol 3-phosphate = a 1-acyl-sn-glycero-3-phosphate + phosphate [RHEA:34075]
Member: phosphate acyltransferase (EC 2.3.1.274). Genes: plsX (SAMN06265795_10631, A0A239H247)
  a fatty acyl-[ACP] + phosphate = an acyl phosphate + holo-[ACP] [RHEA:42292]

Pathway: phospholipid metabolism (lipid metabolism) in Noviherbaspirillum humi.
